Tetrahydrofolate interconversion in Actinomadura geliboluensis

Class: One-carbon metabolism. Proteins placed by automatic annotation (unreviewed entries).

Member: glycine hydroxymethyltransferase (EC 2.1.2.1). Genes: glyA (ETD96_30500, A0A5S4GH61), glyA (ETD96_18665, A0A5S4GY49), glyA (ETD96_10155, A0A5S4H728)
  (6R)-5,10-methylene-5,6,7,8-tetrahydrofolate + glycine + H2O = (6S)-5,6,7,8-tetrahydrofolate + L-serine [RHEA:15481]
Member: methylenetetrahydrofolate reductase (NADH) (EC 1.5.1.54); methylenetetrahydrofolate reductase [NAD(P)H] (EC 1.5.1.20). Genes: metF (ETD96_20585, A0A5S4GUU0), ETD96_00545 (A0A5S4HCD5)
  (6S)-5-methyl-5,6,7,8-tetrahydrofolate + NAD(+) = (6R)-5,10-methylene-5,6,7,8-tetrahydrofolate + NADH + H(+) [RHEA:19821]
Member: methenyltetrahydrofolate cyclohydrolase (EC 3.5.4.9); methylenetetrahydrofolate dehydrogenase (NADP(+)) (EC 1.5.1.5). Genes: folD (ETD96_28830, A0A5S4H1X0)
  (6R)-5,10-methenyltetrahydrofolate + H2O = (6R)-10-formyltetrahydrofolate + H(+) [RHEA:23700]
  (6R)-5,10-methylene-5,6,7,8-tetrahydrofolate + NADP(+) = (6R)-5,10-methenyltetrahydrofolate + NADPH [RHEA:22812]
Other members. Genes: ETD96_40830 (A0A5S4G2L3)
